Pathway: Lipopolysaccharide biosynthesis - Candidatus Nitrotoga arctica
KEGG pathway narc00540
Organism: Candidatus Nitrotoga arctica (Prokaryotes > Bacteria > Betaproteobacteria > Nitrotoga)
Projected from a reference pathway through KEGG orthologs, so not all of it need apply to this organism.
Class: Metabolism > Glycan biosynthesis and metabolism

KDO2-lipid A biosynthesis, Raetz pathway, LpxL-LpxM type (module M00060, partly present):
(1) UDP-N-acetyl-alpha-D-glucosamine => UDP-3-O-(3-hydroxytetradecanoyl)-N-acetylglucosamine. (3R)-3-Hydroxytetradecanoyl-[acyl-carrier protein] + UDP-N-acetyl-alpha-D-glucosamine <=> Acyl-carrier protein + UDP-3-O-(3-hydroxytetradecanoyl)-N-acetylglucosamine (R04567, EC 2.3.1.129). Catalysed by UDP-N-acetylglucosamine acyltransferase: lpxA (NTG6680_1517).
(2) UDP-3-O-(3-hydroxytetradecanoyl)-N-acetylglucosamine => UDP-3-O-(3-hydroxytetradecanoyl)-D-glucosamine. UDP-3-O-(3-hydroxytetradecanoyl)-N-acetylglucosamine + H2O <=> UDP-3-O-(3-hydroxytetradecanoyl)-D-glucosamine + Acetate (R04587, EC 3.5.1.108). Catalysed by UDP-3-O-[3-hydroxymyristoyl] N-acetylglucosamine deacetylase: lpxC (NTG6680_3070).
(3) UDP-3-O-(3-hydroxytetradecanoyl)-D-glucosamine => UDP-2,3-bis(3-hydroxytetradecanoyl)glucosamine. UDP-3-O-(3-hydroxytetradecanoyl)-D-glucosamine + (3R)-3-Hydroxytetradecanoyl-[acyl-carrier protein] <=> UDP-2,3-bis(3-hydroxytetradecanoyl)glucosamine + Acyl-carrier protein (R04550, EC 2.3.1.191). Catalysed by UDP-3-O-[3-hydroxymyristoyl] glucosamine N-acyltransferase: lpxD (NTG6680_1515).
(4) UDP-2,3-bis(3-hydroxytetradecanoyl)glucosamine => Lipid X. UDP-2,3-bis(3-hydroxytetradecanoyl)glucosamine + H2O <=> UMP + Lipid X (R04549, EC 3.6.1.54). Catalysed by UDP-2,3-diacylglucosamine hydrolase: lpxH (NTG6680_0207).
(5) UDP-2,3-bis(3-hydroxytetradecanoyl)glucosamine + Lipid X => Lipid A disaccharide. UDP-2,3-bis(3-hydroxytetradecanoyl)glucosamine + Lipid X <=> UDP + Lipid A disaccharide (R04606, EC 2.4.1.182). Catalysed by lipid-A-disaccharide synthase: lpxB (NTG6680_1518).
(6) Lipid A disaccharide => 2,3,2'3'-Tetrakis(3-hydroxytetradecanoyl)-D-glucosaminyl-1,6-beta-D-glucosamine 1,4'-bisphosphate. ATP + Lipid A disaccharide <=> ADP + 2,3,2'3'-Tetrakis(3-hydroxytetradecanoyl)-D-glucosaminyl-1,6-beta-D-glucosamine 1,4'-bisphosphate (R04657, EC 2.7.1.130). Catalysed by tetraacyldisaccharide 4'-kinase: lpxK (NTG6680_0409).
(7) 2,3,2'3'-Tetrakis(3-hydroxytetradecanoyl)-D-glucosaminyl-1,6-beta-D-glucosamine 1,4'-bisphosphate => 3-Deoxy-D-manno-octulosonyl-lipid IV(A). 2,3,2'3'-Tetrakis(3-hydroxytetradecanoyl)-D-glucosaminyl-1,6-beta-D-glucosamine 1,4'-bisphosphate + CMP-3-deoxy-D-manno-octulosonate <=> 3-Deoxy-D-manno-octulosonyl-lipid IV(A) + CMP (R04658, EC 2.4.99.12). Catalysed by 3-deoxy-D-manno-octulosonic-acid transferase: NTG6680_2781.
(8) 3-Deoxy-D-manno-octulosonyl-lipid IV(A) => KDO2-lipid IVA. 3-Deoxy-D-manno-octulosonyl-lipid IV(A) + CMP-3-deoxy-D-manno-octulosonate <=> KDO2-lipid IVA + CMP (R05074, EC 2.4.99.13). Catalysed by 3-deoxy-D-manno-octulosonic-acid transferase: NTG6680_2781.
(9) KDO2-lipid IVA => Lauroyl-KDO2-lipid IV(A). Dodecanoyl-[acyl-carrier protein] + KDO2-lipid IVA <=> Lauroyl-KDO2-lipid IV(A) + Acyl-carrier protein (R05146, EC 2.3.1.241). Catalysed by Kdo2-lipid IVA lauroyltransferase/acyltransferase: NTG6680_3157, NTG6680_3158.
(10) Lauroyl-KDO2-lipid IV(A) => KDO2-lipid A. Reaction R05075. No gene is listed for this step.

Further reactions:
- Lipid IVB => Deacyl-lipid IVB. Lipid IVB + H2O <=> Deacyl-lipid IVB + (R)-3-Hydroxymyristic acid (R12198, EC 3.1.1.-). Catalysed by lipid A 3-O-deacylase: NTG6680_1701.
- 2,3,2'3'-Tetrakis(3-hydroxytetradecanoyl)-D-glucosaminyl-1,6-beta-D-glucosamine 1,4'-bisphosphate => Deacyl-lipid IVA. 2,3,2'3'-Tetrakis(3-hydroxytetradecanoyl)-D-glucosaminyl-1,6-beta-D-glucosamine 1,4'-bisphosphate + H2O <=> Deacyl-lipid IVA + (R)-3-Hydroxymyristic acid (R12199, EC 3.1.1.-). Catalysed by lipid A 3-O-deacylase: NTG6680_1701.
- KDO2-lipid A => (S)-2-Hydroxymyristate-modified lipid A. KDO2-lipid A + 2-Oxoglutarate + Oxygen <=> (S)-2-Hydroxymyristate-modified lipid A + Succinate + CO2 (R12210, EC 1.14.11.-). Catalysed by beta-hydroxylase: NTG6680_1307.
- D-Arabinose 5-phosphate => 3-Deoxy-D-manno-octulosonate 8-phosphate. 3-Deoxy-D-manno-octulosonate 8-phosphate + Orthophosphate <=> Phosphoenolpyruvate + D-Arabinose 5-phosphate + H2O (R03254, EC 2.5.1.55). Catalysed by 2-dehydro-3-deoxyphosphooctonate aldolase (KDO 8-P synthase): kdsA (NTG6680_1772).
- 3-Deoxy-D-manno-octulosonate 8-phosphate => 3-Deoxy-D-manno-octulosonate. 3-Deoxy-D-manno-octulosonate 8-phosphate + H2O <=> 3-Deoxy-D-manno-octulosonate + Orthophosphate (R03350, EC 3.1.3.45). Catalysed by 3-deoxy-D-manno-octulosonate 8-phosphate phosphatase (KDO 8-P phosphatase): kdsC (NTG6680_3141).
- 3-Deoxy-D-manno-octulosonate => CMP-3-deoxy-D-manno-octulosonate. CTP + 3-Deoxy-D-manno-octulosonate <=> Diphosphate + CMP-3-deoxy-D-manno-octulosonate (R03351, EC 2.7.7.38). Catalysed by 3-deoxy-manno-octulosonate cytidylyltransferase (CMP-KDO synthetase): kdsB (NTG6680_0407).
- D-glycero-beta-D-manno-Heptose 1,7-bisphosphate => D-glycero-beta-D-manno-Heptose 1-phosphate. D-glycero-beta-D-manno-Heptose 1,7-bisphosphate + H2O <=> D-glycero-beta-D-manno-Heptose 1-phosphate + Orthophosphate (R05647, EC 3.1.3.82). Catalysed by D-glycero-D-manno-heptose 1,7-bisphosphate phosphatase: NTG6680_0556.
- D-glycero-alpha-D-manno-Heptose 1,7-bisphosphate => D-glycero-alpha-D-manno-Heptose 1-phosphate. D-glycero-alpha-D-manno-Heptose 1,7-bisphosphate + H2O <=> D-glycero-alpha-D-manno-Heptose 1-phosphate + Orthophosphate (R09771, EC 3.1.3.83). Catalysed by D-glycero-D-manno-heptose 1,7-bisphosphate phosphatase: NTG6680_0556.
- Octadecanoyl-[acyl-carrier protein] + H. pylori KDO2-lipid IVA <=> Stearoyl-KDO2-lipid IVA + Acyl-carrier protein (R12193, EC 2.3.1.-). Catalysed by Kdo2-lipid IVA lauroyltransferase/acyltransferase: NTG6680_3157, NTG6680_3158.
- D-Arabinose 5-phosphate <=> D-Ribulose 5-phosphate (R01530, EC 5.3.1.13). Catalysed by arabinose-5-phosphate isomerase: kdsD (NTG6680_3142).
- 3-Deoxy-D-manno-octulosonyl-lipid IV(A) + CMP-3-deoxy-D-manno-octulosonate <=> Di[3-deoxy-D-manno-octulosonyl]-lipid IV(A) + CMP (R06285, EC 2.4.99.13). Catalysed by 3-deoxy-D-manno-octulosonic-acid transferase: NTG6680_2781.
